EMBL GEMs Acuticoccus yangtzensis JL1095: Alternate Carbon Metabolism
Organism: Acuticoccus yangtzensis JL1095
116 reactions and 103 genes.
The model file names no subsystems; reactions are grouped by the subsystem or pathway that their identifiers have in BiGG, VMH, KEGG or MetaCyc, so a group may be only a fragment of its pathway.

- H+ + NADH + 2-Dehydro-D-gluconate => D-Gluconate + NAD+ in the cytosol. 2-dehydro-D-gluconate reductase (NADH), encoded by WP_075220730.1 or WP_075222465.1.
- 5-Dehydro-D-gluconate + H+ + NADPH <=> D-Gluconate + NADP+ in the cytosol. 5-dehydro-D-gluconate reductase (EC 1.1.1.69), encoded by WP_075220819.1 or WP_075221945.1.
- H+ + NADPH + 2-Dehydro-D-gluconate => D-Gluconate + NADP+ in the cytosol. 2-dehydro-D-gluconate reductase (NADPH) (EC 1.1.1.215), encoded by WP_075220730.1 or WP_075222465.1.
- H2O + 2-Hydroxyhepta-2-4-dienedioate => 2,4-Dihydroxyhept-2-enedioate in the cytosol. 2hh24dd hydratase, no gene assigned.
- 2,4-Dihydroxyhept-2-enedioate => Pyruvate + Succinic semialdehyde in the cytosol. 2,4-dihydroxyhept-2-ene-1,7-dioic acid aldolase (EC 4.1.2.52), encoded by WP_075219367.1 or WP_075221379.1 or (WP_075221379.1 and WP_083553102.1).
- 2-Dehydro-3-deoxy-D-galactonate 6-phosphate <=> Glyceraldehyde 3-phosphate + Pyruvate in the cytosol. 2-dehydro-3-deoxy-6-phosphogalactonate aldolase (EC 4.1.2.55), encoded by WP_075221361.1.
- 3-hydroxycinnamic acid + H+ + NADH + O2 => 2,3-dihydroxicinnamic acid + H2O + NAD+ in the cytosol. 3-hydroxycinnamate hydroxylase (EC 1.14.13.127), encoded by WP_083549809.1.
- 2,3-dihydroxicinnamic acid + O2 => H+ + 2-hydroxy-6-ketononatrienedioate in the cytosol. 2,3-dihydroxycinnamate 1,2-dioxygenase (EC 1.13.11.16), encoded by WP_083659989.1.
- H2O + 2-hydroxy-6-ketononatrienedioate => Fumarate + H+ + 2-Oxopent-4-enoate in the cytosol. 2-hydroxy-6-ketononotrienedioate hydrolase (EC 3.7.1.14), encoded by WP_083660072.1.
- H2O + 2-Oxopent-4-enoate => 4-Hydroxy-2-oxopentanoate in the cytosol. 2-oxopent-4-enoate hydratase (EC 4.2.1.80), encoded by WP_075221174.1.
- 4-Hydroxy-2-oxopentanoate => Acetaldehyde + Pyruvate in the cytosol. 4-hydroxy-2-oxopentanoate aldolase (EC 4.1.3.39), no gene assigned.
- Acetaldehyde + H2O + NAD+ => Acetate + 2 H+ + NADH in the cytosol. Aldehyde dehydrogenase (acetaldehyde, NAD) (EC 1.2.1.5), encoded by WP_075220558.1 or WP_075221790.1 or WP_075222816.1.
- 3-(3-hydroxy-phenyl)propionate + H+ + NADH + O2 => 3-(2,3-Dihydroxyphenyl)propanoate + H2O + NAD+ in the cytosol. 3-(3-hydroxy-phenyl)propionate hydroxylase (EC 1.14.13.127), encoded by WP_083549809.1.
- 3-(2,3-Dihydroxyphenyl)propanoate + O2 => H+ + 2-Hydroxy-6-oxonona-2,4-diene-1,9-dioate in the cytosol. 2,3-dihydroxypheylpropionate 1,2-dioxygenase (EC 1.13.11.16), encoded by WP_083659989.1.
- H2O + 2-Hydroxy-6-oxonona-2,4-diene-1,9-dioate => H+ + 2-Oxopent-4-enoate + Succinate in the cytosol. 2-hydroxy-6-ketonona-2,4-dienedioic acid hydrolase (EC 3.7.1.14), encoded by WP_083660072.1.
- Succinyl-CoA + 3-Methylbutanoic acid <=> Succinate + Isovaleryl-CoA in the cytosol. 3-oxoacid CoA-transferase (Succinyl-CoA: 3-methylbutanoate), no gene assigned.
- 4-Methyl-2-oxopentanoate + CoA + Ferredoxin (oxidized form 4:2) <=> CO2 + H+ + Isovaleryl-CoA + Ferredoxin (reduced form 4:2) in the cytosol. 4-methyl-2-oxopentaoate dehydrogenase (ferredoxin), no gene assigned.
- Butanal + H2O + Ferredoxin (oxidized form 4:2) <=> Butyrate (n-C4:0) + 3 H+ + Ferredoxin (reduced form 4:2) in the cytosol. Butyraldehyde:ferredoxin oxidoreductase, no gene assigned.
- 2-Oxobutanoate + CoA + Ferredoxin (oxidized form 4:2) <=> CO2 + H+ + Propanoyl-CoA + Ferredoxin (reduced form 4:2) in the cytosol. Pyruvate synthase, no gene assigned.
- (S)-3-Methyl-2-oxopentanoate + CoA + Ferredoxin (oxidized form 4:2) <=> CO2 + H+ + 2-Methylbutanoyl-CoA + Ferredoxin (reduced form 4:2) in the cytosol. 3-methyl-2-oxopentanoate dehydrogenase (ferredoxin), no gene assigned.
- D-Ribulose 5-phosphate <=> D-Arabinose 5-phosphate in the cytosol. Arabinose-5-phosphate isomerase (EC 5.3.1.13), encoded by WP_075221766.1.
- ATP + CoA + Propionate (n-C3:0) => ADP + Phosphate + Propanoyl-CoA in the cytosol. Acetate-CoA ligase (ADP-forming) (EC 6.2.1.13), encoded by WP_075220997.1.
- N-acetylmuramate 6-phosphate + H2O => N-Acetyl-D-glucosamine 6-phosphate + D-Lactate in the cytosol. N-acetylmuramate 6-phosphate hydrolase (EC 4.2.1.126), no gene assigned.
- N-Acetyl-D-glucosamine 6-phosphate + H2O => Acetate + D-Glucosamine 6-phosphate in the cytosol. N-acetylglucosamine-6-phosphate deacetylase (EC 3.5.1.25), encoded by WP_083660634.1.
- N-Acetylneuraminate => N-Acetyl-D-mannosamine + Pyruvate in the cytosol. N-Acetylneuraminate lyase (EC 4.1.3.3), encoded by WP_083660632.1.
- D-Glyceraldehyde + H+ + NADH <=> Glycerol + NAD+ in the cytosol. Alcohol dehydrogenase (glycerol) (EC 1.1.1.72), encoded by WP_075220907.1.
- Glycerol + NAD+ => Dihydroxyacetone + H+ + NADH in the cytosol. Glycerol dehydrogenase (EC 1.1.1.6), encoded by WP_075219532.1.
- Dihydroxyacetone + Phosphoenolpyruvate => Dihydroxyacetone phosphate + Pyruvate in the cytosol. Dihydroxyacetone phosphotransferase (EC 2.7.1.121), no gene assigned.
- Dihydroxyacetone phosphate + H2O => Dihydroxyacetone + Phosphate in the cytosol. Alkaline phosphatase (EC 3.1.3.2), encoded by WP_075219993.1.
- Glycerol 3-phosphate + NADP+ <=> Dihydroxyacetone phosphate + H+ + NADPH in the cytosol. Glycerol-3-phosphate dehydrogenase (NADP) (EC 1.1.1.94), encoded by WP_075222840.1.
- ATP + Glycerol => ADP + Glycerol 3-phosphate + H+ in the cytosol. Glycerol kinase (EC 2.7.1.30), encoded by WP_075219524.1 or WP_075219961.1.
- H2O + NAD+ + Phenylacetaldehyde <=> 2 H+ + NADH + Phenylacetic acid in the cytosol. Aldehyde dehydrogenase (phenylacetaldehyde, NAD) (EC 1.2.1.5), encoded by WP_075220558.1 or WP_075222816.1.
- ATP + CoA + Phenylacetic acid => AMP + Phenylacetyl-CoA + Diphosphate in the cytosol. Phenylacetate-CoA ligase (EC 6.2.1.30), encoded by WP_083552328.1.
- H+ + NADPH + O2 + Phenylacetyl-CoA => H2O + NADP+ + Ring 1,2-epoxyphenylacetyl-CoA in the cytosol. Ring 1,2-phenylacetyl-CoA epoxidase (NADPH), no gene assigned.
- Ring 1,2-epoxyphenylacetyl-CoA <=> 2-oxepin-2(3H)-ylideneacetyl-CoA in the cytosol. Ring 1,2-epoxyphenylacetyl-CoA isomerase (oxepin-CoA forming), encoded by WP_075219243.1.
- 2-oxepin-2(3H)-ylideneacetyl-CoA + 2 H2O + NADP+ => 3-oxo-5,6-dehydrosuberyl-CoA + 2 H+ + NADPH in the cytosol. Oxepin-CoA hydrolase/ 3-oxo-5,6-dehydrosuberyl-CoA semialdehyde dehydrogenase (NADP+), encoded by WP_075219136.1.
- 3-oxo-5,6-dehydrosuberyl-CoA + CoA => 2,3-dehydroadipyl-CoA + Acetyl-CoA in the cytosol. 3-oxo-5,6-dehydrosuberyl-CoA thiolase (EC 2.3.1.223), encoded by WP_075219243.1 and WP_075219551.1.
- 2,3-dehydroadipyl-CoA + H2O <=> (3S)-3-Hydroxyadipyl-CoA in the cytosol. 2,3-dehydroadipyl-CoA hydratase (EC 4.2.1.17), encoded by WP_075222945.1.
- (3S)-3-Hydroxyadipyl-CoA + NAD+ <=> H+ + NADH + 3-Oxoadipyl-CoA in the cytosol. 3-hydroxyadipyl-CoA dehydrogenase (NAD+) (EC 1.1.1.35), no gene assigned.
- Acetyl-CoA + Hexanoate (n-C6:0) => Acetate + Hexanoyl-CoA (n-C6:0CoA) in the cytosol. Acetyl-CoA:hexanoate-CoA transferase (EC 2.8.3.8), no gene assigned.
- Butanal + H2O + NAD+ => Butyrate (n-C4:0) + 2 H+ + NADH in the cytosol. Aldehyde dehydrogenase (butanal, NAD), encoded by WP_075220558.1.
- Allantoate + 2 H+ + 2 H2O => CO2 + 2 Ammonium + (-)-Ureidoglycolate in the cytosol. Allantoate amidohydrolase (EC 3.5.3.9), encoded by WP_075219015.1 or WP_075220721.1.
- D-Altronate => 2-Dehydro-3-deoxy-D-gluconate + H2O in the cytosol. Altronate hydrolase (EC 4.2.1.7), encoded by WP_075222473.1.
- 2-Dehydro-3-deoxy-D-gluconate + ATP => 2-Dehydro-3-deoxy-D-gluconate 6-phosphate + ADP + H+ in the cytosol. 2-dehydro-3-deoxygluconokinase (EC 2.7.1.45), encoded by WP_075221360.1.
- D Arabinose <=> D-Ribulose in the cytosol. L-fucose isomerase (EC 5.3.1.3), encoded by WP_083660176.1.
- L-Arabinose <=> L-Ribulose in the cytosol. L-arabinose isomerase (EC 5.3.1.4), no gene assigned.
- ATP + L-Ribulose => ADP + H+ + L-Ribulose 5-phosphate in the cytosol. L-ribulokinase (L-ribulose) (EC 2.7.1.16), encoded by WP_075219663.1.
- L-Ribulose 5-phosphate <=> D-Xylulose 5-phosphate in the cytosol. L-ribulose-phosphate 4-epimerase (EC 5.1.3.4), encoded by WP_075219664.1 or WP_083660080.1.
- H2O + Cyclic diguanosine monophosphate => H+ + 5-Phosphoguanylyl(3->5)guanosine in the cytosol. 3,5-cyclic-nucleotide phosphodiesterase, encoded by WP_075219858.1 or WP_075221067.1 or WP_075222420.1 or WP_083660366.1.
- ATP + Deoxyribose => 2-Deoxy-D-ribose 5-phosphate + ADP + H+ in the cytosol. Deoxyribokinase (EC 2.7.1.15), encoded by WP_075223247.1.
- 2-Deoxy-D-ribose 5-phosphate => Acetaldehyde + Glyceraldehyde 3-phosphate in the cytosol. Deoxyribose-phosphate aldolase (EC 4.1.2.4), no gene assigned.
- ATP + D-Fructose 1-phosphate => ADP + D-Fructose 1,6-bisphosphate + H+ in the cytosol. Fructose-1-phosphate kinase (EC 2.7.1.56), no gene assigned.
- D-Galactarate => 5-Dehydro-4-deoxy-D-glucarate + H2O in the cytosol. Galactarate dehydratase (EC 4.2.1.42), encoded by WP_075221905.1 or WP_075222473.1.
- 5-Dehydro-4-deoxy-D-glucarate => 2-Hydroxy-3-oxopropanoate + Pyruvate in the cytosol. 5-dehydro-4-deoxyglucarate aldolase (EC 4.1.2.20), encoded by WP_083553102.1.
- Hydroxypyruvate <=> 2-Hydroxy-3-oxopropanoate in the cytosol. Hydroxypyruvate isomerase (EC 5.3.1.22), encoded by WP_075221682.1.
- 2-Hydroxy-3-oxopropanoate + H+ + NADH <=> (R)-Glycerate + NAD+ in the cytosol. Tartronate semialdehyde reductase (EC 1.1.1.60), encoded by WP_075219738.1 or WP_075220293.1 or WP_075220478.1 or WP_075221679.1.
- D-Galactonate => 2-Dehydro-3-deoxy-D-galactonate + H2O in the cytosol. Galactonate dehydratase (EC 4.2.1.6), encoded by WP_075220764.1 or WP_075221361.1 or WP_075222261.1.
- 2-Dehydro-3-deoxy-D-galactonate + ATP => 2-Dehydro-3-deoxy-D-galactonate 6-phosphate + ADP + H+ in the cytosol. 2-dehydro-3-deoxygalactonokinase (EC 2.7.1.58), encoded by WP_083660254.1.
- D-Glucuronate <=> D-Fructuronate in the cytosol. Glucuronate isomerase (D-glucuronate) (EC 5.3.1.12), no gene assigned.
- D-Mannonate + NAD+ <=> D-Fructuronate + H+ + NADH in the cytosol. Mannonate oxidoreductase (EC 1.1.1.57), encoded by WP_075220497.1.
- D-Galacturonate <=> D-Tagaturonate in the cytosol. Glucuronate isomerase (D-galacturonate) (EC 5.3.1.12), no gene assigned.
- D-Altronate + NAD+ <=> H+ + NADH + D-Tagaturonate in the cytosol. Tagaturonate reductase (EC 1.1.1.58), no gene assigned.
- H+ + Hydroxypyruvate + NADH => (R)-Glycerate + NAD+ in the cytosol. Hydroxypyruvate reductase (NADH) (EC 1.1.1.81), encoded by WP_075219142.1 or WP_075220730.1 or WP_075221823.1 or WP_075222384.1 or WP_075222465.1 or WP_083660332.1.
- H+ + Hydroxypyruvate + NADPH => (R)-Glycerate + NADP+ in the cytosol. Hydroxypyruvate reductase (NADPH) (EC 1.1.1.81), encoded by WP_075220730.1 or WP_075221823.1 or WP_075222465.1.
- 5-Dehydro-D-gluconate + H+ + NADH <=> L-Idonate + NAD+ in the cytosol. L-idonate 5-dehydrogenase (EC 1.1.1.366), encoded by WP_075220503.1.
- 5-Dehydro-D-gluconate + H+ + NADPH => L-Idonate + NADP+ in the cytosol. L-indonate 5-dehydrogenase (NADP) (EC 1.1.1.264), encoded by WP_075220503.1.
- Myo-Inositol + NADP+ <=> H+ + NADPH + 2-Inosose in the cytosol. Ketoinositol reductase, encoded by WP_075223044.1 or WP_083660054.1.
- H2O + Lactose => D-Galactose + D-Glucose in the cytosol. B-galactosidase (EC 3.2.1.23), encoded by WP_075222018.1.
- ATP + D-Galactose <=> ADP + Alpha-D-Galactose 1-phosphate + H+ in the cytosol. Galactokinase (EC 2.7.1.6), encoded by WP_075220240.1.
- Alpha-D-Galactose 1-phosphate + UDPglucose <=> D-Glucose 1-phosphate + UDPgalactose in the cytosol. UDPglucose--hexose-1-phosphate uridylyltransferase (EC 2.7.7.12), no gene assigned.
- D-Glucose 1-phosphate <=> D-Glucose 6-phosphate in the cytosol. Phosphoglucomutase (EC 5.4.2.5), encoded by WP_075219262.1 or WP_075220075.1.
- D-Glucose 6-phosphate + UDPglucose => H+ + Alpha,alpha'-Trehalose 6-phosphate + UDP in the cytosol. Alpha,alpha-trehalose-phosphate synthase (UDP-forming) (EC 2.4.1.15), encoded by WP_075220324.1.
- H2O + Alpha,alpha'-Trehalose 6-phosphate => D-Glucose 6-phosphate + D-Glucose in the cytosol. Trehalose-6-phosphate hydrolase (EC 3.2.1.93), encoded by WP_083551109.1.
- D-Glucose <=> D-Fructose in the cytosol. Xylose isomerase (EC 5.3.1.5), encoded by WP_075221830.1.
- ATP + D-Fructose => ADP + D-Fructose 6-phosphate + H+ in the cytosol. Hexokinase (D-fructose:ATP) (EC 2.7.1.4), encoded by WP_075219025.1 or WP_075220218.1 or WP_075221360.1.
- D-Mannose 6-phosphate <=> D-Fructose 6-phosphate in the cytosol. Mannose-6-phosphate isomerase (EC 5.3.1.8), encoded by WP_083660711.1.
- NAD+ + D-Sorbitol 6-phosphate <=> D-Fructose 6-phosphate + H+ + NADH in the cytosol. Sorbitol-6-phosphate dehydrogenase (EC 1.1.1.140), encoded by WP_075220370.1.
- H2O + Alpha,alpha'-Trehalose 6-phosphate => Phosphate + Trehalose in the cytosol. Trehalose-phosphatase (EC 3.1.3.12), encoded by WP_075220324.1 or WP_075220326.1.
- Trehalose <=> Maltose in the cytosol. Maltose trehalose isomerase (EC 5.4.99.16), encoded by WP_083551109.1 or WP_083660395.1.
- Maltose + Maltotriose => D-Glucose + Maltotetraose in the cytosol. Amylomaltase (maltotriose) (EC 2.4.1.25), encoded by WP_075222246.1.
- Maltose + Maltotetraose => D-Glucose + Maltopentaose in the cytosol. Amylomaltase (maltotetraose) (EC 2.4.1.25), encoded by WP_075222246.1.
- Maltose + Maltopentaose => D-Glucose + Maltohexaose in the cytosol. Amylomaltase (maltopentaose) (EC 2.4.1.25), encoded by WP_075222246.1.
- Maltose + Maltohexaose => D-Glucose + Maltoheptaose in the cytosol. Amylomaltase (maltohexaose) (EC 2.4.1.25), encoded by WP_075222246.1.
- Maltoheptaose => Maltopentaosyltrehalose in the cytosol. Maltooligosyltrehalose synthase (maltoheptaose), no gene assigned.
- H2O + Maltopentaosyltrehalose => Maltopentaose + Trehalose in the cytosol. Maltooligosyltrehalose trehalohydrolase (maltopentaosyltrehalose), encoded by WP_075222247.1.
- Maltopentaose => Maltotriosyltrehalose in the cytosol. Maltooligosyltrehalose synthase (maltopentaose), no gene assigned.
- H2O + Maltotriosyltrehalose => Maltotriose + Trehalose in the cytosol. Maltooligosyltrehalose trehalohydrolase (maltotriosyltrehalose), encoded by WP_075222247.1.
- Maltohexaose => Maltotetraosyltrehalose in the cytosol. Maltooligosyltrehalose synthase (maltohexaose), no gene assigned.
- H2O + Maltotetraosyltrehalose => Maltotetraose + Trehalose in the cytosol. Maltooligosyltrehalose trehalohydrolase (maltotetraosyltrehalose), encoded by WP_075222247.1.
- Maltotetraose => Maltosyltrehalose in the cytosol. Maltooligosyltrehalose synthase (maltotetraose), no gene assigned.
- H2O + Maltosyltrehalose => Maltose + Trehalose in the cytosol. Maltooligosyltrehalose trehalohydrolase (maltosyltrehalose), encoded by WP_075222247.1.
- UDPglucose <=> UDPgalactose in the cytosol. UDPglucose 4-epimerase (EC 5.1.3.2), encoded by WP_075222081.1 or WP_075222715.1 or WP_075223260.1 or WP_083660296.1 or WP_083660544.1.
- H2O + Lactose => D-Galactose + D-Glucose in the periplasm. B-galactosidase (EC 3.2.1.23), encoded by WP_075222018.1.
- H2O + L-Lactaldehyde + NAD+ => 2 H+ + L-Lactate + NADH in the cytosol. Lactaldehyde dehydrogenase (EC 1.2.1.22), encoded by WP_075220558.1 or WP_075220907.1 or WP_075222816.1.
- D-Malate + NAD+ => CO2 + NADH + Pyruvate in the cytosol. Malate decarboxylating oxidoreductase (decarboxylating) (EC 1.1.1.83), encoded by WP_075219337.1 or WP_075223050.1.
- 2-Methylcitrate => Cis-2-Methylaconitate + H2O in the cytosol. 2-methylcitrate dehydratase (EC 4.2.1.79), no gene assigned.
- Cis-2-Methylaconitate + H2O <=> Methylisocitrate in the cytosol. 2-methylisocitrate dehydratase (EC 4.2.1.99), encoded by WP_075219788.1 or WP_075222767.1.
- Succinyl-CoA => (R)-Methylmalonyl-CoA in the cytosol. Methylmalonyl-CoA mutase (EC 5.4.99.2), encoded by WP_075219719.1 and WP_075219720.1.
- (R)-Methylmalonyl-CoA <=> (S)-Methylmalonyl-CoA in the cytosol. Methylmalonyl-CoA epimerase (EC 5.1.99.1), encoded by WP_075221310.1 or WP_075221683.1.
- D-Mannonate => 2-Dehydro-3-deoxy-D-gluconate + H2O in the cytosol. D-mannonate hydrolyase (EC 4.2.1.8), encoded by WP_075220498.1.
- 2-Phosphoglycolate + H2O => Glycolate + Phosphate in the cytosol. Phosphoglycolate phosphatase (EC 3.1.3.18), encoded by WP_075221183.1 or WP_075222618.1.
- Glycolate + Ubiquinone-8 => Glyoxylate + Ubiquinol-8 in the cytosol. Glycolate oxidase, encoded by WP_075220948.1 and WP_075220950.1.
- Glycolate + Menaquinone 8 => Glyoxylate + Menaquinol 8 in the cytosol. Glycolate oxidase, encoded by WP_075220948.1 and WP_075220950.1.
- 2-Demethylmenaquinone 8 + Glycolate => 2-Demethylmenaquinol 8 + Glyoxylate in the cytosol. Glycolate oxidase, encoded by WP_075220948.1 and WP_075220950.1.
- D-Mannose 1-phosphate <=> D-Mannose 6-phosphate in the cytosol. Phosphomannomutase (EC 5.4.2.8), encoded by WP_075222942.1.
- ATP + D-Ribose => ADP + H+ + Alpha-D-Ribose 5-phosphate in the cytosol. Ribokinase (EC 2.7.1.15), encoded by WP_075220313.1 or WP_075223247.1.
- D-Xylose <=> D-Xylulose in the cytosol. Xylose isomerase (EC 5.3.1.5), encoded by WP_075221830.1.
- ATP + D-Xylulose => ADP + H+ + D-Xylulose 5-phosphate in the cytosol. Xylulokinase (EC 2.7.1.17), encoded by WP_075219012.1 or WP_075219663.1 or WP_075219919.1.
- ATP + L-Xylulose => ADP + H+ + L-Xylulose 5-phosphate in the cytosol. L-xylulokinase (EC 2.7.1.53), encoded by WP_075219663.1.
- L-Xylulose 5-phosphate => L-Ribulose 5-phosphate in the cytosol. L-xylulose 5-phosphate 3-epimerase (EC 5.1.3.22), encoded by WP_075219664.1.
- Formyl-CoA + Oxalate <=> Formate + Oxalyl-CoA in the cytosol. Formyl-CoA Transferase (EC 2.8.3.16), encoded by WP_075219061.1 or WP_075221312.1.
- H+ + Oxalyl-CoA => CO2 + Formyl-CoA in the cytosol. Oxalyl-CoA decarboxylase (EC 4.1.1.8), encoded by WP_075221474.1.
- Gamma-glutamyl-gamma-butyraldehyde + H2O + NADP+ <=> Gamma-glutamyl-gamma aminobutyric acid + 2 H+ + NADPH in the cytosol. Gamma-glutamyl-gamma aminobutyric acid dehydrogenase (EC 1.2.1.-), encoded by WP_075222816.1.
- Gamma-glutamyl-gamma aminobutyric acid + H2O => 4-Aminobutanoate + L-Glutamate in the cytosol. Gamma-glutamyl-gamma-aminobutyric acid hydrolase (EC 3.5.1.94), encoded by WP_075222608.1.
- ATP + L-Glutamate + Putrescine => ADP + Gamma-glutamyl-putrescine + H+ + Phosphate in the cytosol. Gamma glutamyl putrescine synthase (EC 6.3.1.11), encoded by WP_083551192.1.
- Gamma-glutamyl-putrescine + H2O + O2 => Gamma-glutamyl-gamma-butyraldehyde + Hydrogen peroxide + Ammonium in the cytosol. Gamma glutamyl putrescine oxidase, encoded by WP_075222065.1.

Genes: WP_075220730.1, WP_075222465.1, WP_083549809.1, WP_075220819.1, WP_075221945.1, WP_075221766.1, WP_075220997.1, WP_083660632.1, WP_083660634.1, WP_075220907.1, WP_075220558.1, WP_075222816.1, WP_075221790.1, WP_075219993.1, WP_075219015.1, WP_075220721.1, WP_075222473.1, WP_075222246.1, WP_083660176.1, WP_075219858.1, WP_075221067.1, WP_075222420.1, WP_083660366.1, WP_083660254.1, WP_075221360.1, WP_075221361.1, WP_075222945.1, WP_083659989.1, WP_075219367.1, WP_075221379.1, WP_083553102.1, WP_075223247.1, WP_075219061.1, WP_075221312.1, WP_075222840.1, WP_075221905.1, WP_075220764.1, WP_075222261.1, WP_075220240.1, WP_075222608.1, WP_075222065.1, WP_083551192.1, WP_075219532.1, WP_075220948.1, WP_075220950.1, WP_075219524.1, WP_075219961.1, WP_075219025.1, WP_075220218.1, WP_083660072.1, WP_075221682.1, WP_075219142.1, WP_075221823.1, WP_075222384.1, WP_083660332.1, WP_075220503.1, WP_075223044.1, WP_083660054.1, WP_075222018.1, WP_075219337.1, WP_075223050.1, WP_083660711.1, WP_075220497.1, WP_075219788.1, WP_075222767.1, WP_075221310.1, WP_075221683.1, WP_075219719.1, WP_075219720.1, WP_075220498.1, WP_075222247.1, WP_083551109.1, WP_083660395.1, WP_075221174.1, WP_075221474.1, WP_075219136.1, WP_075219243.1, WP_075219551.1, WP_083552328.1, WP_075221183.1, WP_075222618.1, WP_075219262.1, WP_075220075.1, WP_075222942.1, WP_075220313.1, WP_075219663.1, WP_075219664.1, WP_083660080.1, WP_075220370.1, WP_075220324.1, WP_075220326.1, WP_075219738.1, WP_075220293.1, WP_075220478.1, WP_075221679.1, WP_075222081.1, WP_075222715.1, WP_075223260.1, WP_083660296.1, WP_083660544.1, WP_075221830.1, WP_075219012.1, WP_075219919.1